MapMan bin: Protein homeostasis > proteolysis > metallopeptidase activities > M16 families > peptidase (PQQL-like)
Species: Allium sativum
Database: MapMan bin assignment (PLAZA 5.0)
Identifier: 19.4.5.4.1
Parent bin: Protein homeostasis > proteolysis > metallopeptidase activities > M16 families

Genes assigned to this bin (1):
- Asa1G04431
